# Protein biosynthesis > aminoacyl-tRNA synthetase activities > glycine-tRNA ligase

Organism: Oryza sativa ssp. japonica
Source: MapMan bin assignment (PLAZA 5.0)

Genes assigned to this bin (2):
- LOC4339847 (glycine--tRNA ligase, chloroplastic/mitochondrial 2)
- LOC4346171 (glycine--tRNA ligase, mitochondrial 1)

Identifier: 17.2.9
Parent bin: Protein biosynthesis > aminoacyl-tRNA synthetase activities
